MapMan bin: RNA processing > organelle machinery > RNA modification > C-to-U RNA editing > PPR-type RNA editing factor activities > RNA editing factor (SLO2)
Species: Oryza sativa Kitaake
Database: MapMan bin assignment (PLAZA 5.0)
Identifier: 16.11.3.3.4.2
Parent bin: RNA processing > organelle machinery > RNA modification > C-to-U RNA editing > PPR-type RNA editing factor activities

Genes assigned to this bin (1):
- OsKitaake04g136400
